Phospholipid metabolism in Abyssibacter profundi

Class: Lipid metabolism. Proteins placed by automatic annotation (unreviewed entries).

Member: acyl phosphate:glycerol-3-phosphate acyltransferase (EC 2.3.1.275). Genes: plsY (DEH80_00830, A0A363UQD0)
  an acyl phosphate + sn-glycerol 3-phosphate = a 1-acyl-sn-glycero-3-phosphate + phosphate [RHEA:34075]
Member: phosphate acyltransferase (EC 2.3.1.274). Genes: plsX (DEH80_10430, A0A363UKC5)
  a fatty acyl-[ACP] + phosphate = an acyl phosphate + holo-[ACP] [RHEA:42292]
